Organism: Tolypothrix tenuis PCC 7101. Proteins placed by automatic annotation (unreviewed entries).

Sub-pathway: L-threonine from L-aspartate
Step 1 of 5: aspartate kinase (EC 2.7.2.4). Genes: NIES37_33910 (A0A1Z4N121)
  L-aspartate + ATP = 4-phospho-L-aspartate + ADP [RHEA:23776]
Step 2 of 5: aspartate-semialdehyde dehydrogenase (EC 1.2.1.11). Genes: asd (NIES37_41920, A0A1Z4N367)
  L-aspartate 4-semialdehyde + phosphate + NADP(+) = 4-phospho-L-aspartate + NADPH + H(+) [RHEA:24284]
Step 3 of 5: homoserine dehydrogenase (EC 1.1.1.3). Genes: NIES37_64920 (A0A1Z4N9S5)
  L-homoserine + NADP(+) = L-aspartate 4-semialdehyde + NADPH + H(+) [RHEA:15761]
Step 4 of 5: homoserine kinase (EC 2.7.1.39). Genes: thrB (NIES37_29370, A0A1Z4MZR0)
  L-homoserine + ATP = O-phospho-L-homoserine + ADP + H(+) [RHEA:13985]
Step 5 of 5: threonine synthase (EC 4.2.3.1). Genes: NIES37_62030 (A0A1Z4N967)
  O-phospho-L-homoserine + H2O = L-threonine + phosphate [RHEA:10840]

Pathway: L-threonine biosynthesis (amino-acid biosynthesis) in Tolypothrix tenuis PCC 7101.
